# RNA biosynthesis > RNA polymerase I-dependent transcription > basal transcription factor (TFIa/RRN3)

Organism: Punica granatum
Source: MapMan bin assignment (PLAZA 5.0)

Genes assigned to this bin (1):
- PGR044G1248

Identifier: 15.2.1
Parent bin: RNA biosynthesis > RNA polymerase I-dependent transcription
